Organism: Flavobacterium croceum DSM 17960. Proteins placed by automatic annotation (unreviewed entries).

Member: lipid IVA 3-deoxy-D-manno-octulosonic acid transferase (EC 2.4.99.12). Genes: Q361_11060 (A0A2S4N719)
  lipid IVA (E. coli) + CMP-3-deoxy-beta-D-manno-octulosonate = alpha-Kdo-(2->6)-lipid IVA (E. coli) + CMP + H(+) [RHEA:28066]

Pathway: LPS core biosynthesis (bacterial outer membrane biogenesis) in Flavobacterium croceum DSM 17960.
